Organism: Malikia spinosa. Proteins placed by automatic annotation (unreviewed entries).

Member: ethanolamine ammonia-lyase (EC 4.3.1.7). Genes: eutB (C6P61_00860, A0A2S9KJ57), eutC (C6P61_00855, A0A2S9KJC3)
  ethanolamine = acetaldehyde + NH4(+) [RHEA:15313]

Pathway: ethanolamine degradation (amine and polyamine degradation) in Malikia spinosa.
